# Nitrogen metabolism - Pantoea agglomerans C410P1
KEGG pathway pagc00910
Organism: Pantoea agglomerans C410P1 (Prokaryotes > Bacteria > Enterobacteria > Pantoea)
The steps and any description are KEGG's general ones. This genome's genes are matched to them by orthology.
Class: Metabolism > Energy metabolism

[Assimilatory nitrate reduction, nitrate => ammonia (module M00531, complete in this genome)]
(1) Nitrate <=> Nitrite. Nitrite + Acceptor + H2O <=> Nitrate + Reduced acceptor (R00798, EC 1.7.99.-). Catalysed by nitrate reductase / nitrite oxidoreductase, alpha subunit: BEE12_02735; nitrate reductase / nitrite oxidoreductase, beta subunit: BEE12_02730; assimilatory nitrate reductase catalytic subunit: BEE12_15150; nitrate reductase gamma subunit: BEE12_02720.
(2) Nitrite => Ammonia. Ammonia + 3 NAD+ + 2 H2O <=> Nitrite + 3 NADH + 3 H+ (R00787, EC 1.7.1.15, 1.7.1.4). Catalysed by nitrite reductase [NAD(P)H]: BEE12_15145; nitrite reductase (NADH) large subunit: BEE12_05115; nitrite reductase (NADH) small subunit: nirD (BEE12_05120). Alternatively: Ammonia + 3 NADP+ + 2 H2O <=> Nitrite + 3 NADPH + 3 H+ (R00789, EC 1.7.1.4). Catalysed by nitrite reductase [NAD(P)H]: BEE12_15145.

[Further reactions]
Nitrate => Nitrite. Nitrate + Hydroquinone <=> Nitrite + Quinone + H2O (R09497, EC 1.7.5.1). Catalysed by nitrate reductase / nitrite oxidoreductase, alpha subunit: BEE12_02735; nitrate reductase / nitrite oxidoreductase, beta subunit: BEE12_02730; nitrate reductase gamma subunit: BEE12_02720.
Ammonia => L-Glutamine. ATP + L-Glutamate + Ammonia <=> ADP + Orthophosphate + L-Glutamine (R00253, EC 6.3.1.2). Catalysed by glutamine synthetase: BEE12_06585.
L-Glutamate <=> Ammonia. L-Glutamate + NAD+ + H2O <=> 2-Oxoglutarate + Ammonia + NADH + H+ (R00243, EC 1.4.1.3). Catalysed by glutamate dehydrogenase (NAD(P)+): BEE12_20400.
L-Glutamate <=> Ammonia. L-Glutamate + NADP+ + H2O <=> 2-Oxoglutarate + Ammonia + NADPH + H+ (R00248, EC 1.4.1.13, 1.4.1.3). Catalysed by glutamate dehydrogenase (NAD(P)+): BEE12_20400; glutamate synthase (NADPH) large chain: BEE12_09045.
L-Glutamine => L-Glutamate. 2 L-Glutamate + NADP+ <=> L-Glutamine + 2-Oxoglutarate + NADPH + H+ (R00114, EC 1.4.1.13). Catalysed by glutamate synthase (NADPH) large chain: BEE12_09045.
CO2 => HCO3-. HCO3- + H+ <=> CO2 + H2O (R10092, EC 4.2.1.1). Catalysed by carbonic anhydrase: BEE12_04055, BEE12_13200; carbonic anhydrase: BEE12_17830.

[Other genes on the map]
BEE12_02740: nitrate/nitrite transporter [K02575]
BEE12_15130: nitrate/bicarbonate ABC transporter substrate-binding protein [K15576]
BEE12_15135: nitrate ABC transporter, permease protein [K15577]
BEE12_15140: nitrate ABC transporter ATP-binding protein [K15578; EC 7.3.2.4]

[Modules complete in this genome]
Assimilatory nitrate reduction, nitrate => ammonia (M00531)
Dissimilatory nitrate reduction, nitrate => ammonia (M00530)
